Organism: Anoxybacillus tengchongensis. Proteins placed by automatic annotation (unreviewed entries).

Sub-pathway: phenylpyruvate from prephenate
Step 1 of 1: prephenate dehydratase (EC 4.2.1.51). Genes: pheA (HNQ82_002241, A0A7X0DA51)
  prephenate + H(+) = 3-phenylpyruvate + CO2 + H2O [RHEA:21648]

Pathway: L-phenylalanine biosynthesis (amino-acid biosynthesis) in Anoxybacillus tengchongensis.
